Pathway: Polycomb repressive complex - Rhinolophus hipposideros (lesser horseshoe bat)
KEGG pathway rhii03083
Organism: Rhinolophus hipposideros (lesser horseshoe bat) (Eukaryotes > Animals > Mammals > Chiroptera)
The steps and any description are KEGG's general ones. This genome's genes are matched to them by orthology.
Only part of this genome's gene assignments is listed here.
Class: Genetic Information Processing > Chromosome

Genes:
  SKP1 (308491469): S-phase kinase-associated protein 1 [K03094]
  LOC308498772 (308498772): S-phase kinase-associated protein 1 [K03094]
  LOC308503947 (308503947): S-phase kinase-associated protein 1 [K03094]
  CSNK2B (308493903): casein kinase II subunit beta [K03115]
  MAX (308498084): Max protein [K04453]
  CREBBP (308493412): E1A/CREB-binding protein [K04498; EC 2.3.1.48]
  EP300 (308502650): E1A/CREB-binding protein [K04498; EC 2.3.1.48]
  TFDP1 (308497071): transcription factor Dp-1 [K04683]
  LOC308492267 (308492267): histone deacetylase 1/2 [K06067; EC 3.5.1.98]
  HDAC2 (308495837): histone deacetylase 1/2 [K06067; EC 3.5.1.98]
  HDAC1 (308500836): histone deacetylase 1/2 [K06067; EC 3.5.1.98]
  UBE2D2 (308491357): ubiquitin-conjugating enzyme E2 D [K06689; EC 2.3.2.23]
  UBE2D3 (308499408): ubiquitin-conjugating enzyme E2 D [K06689; EC 2.3.2.23]
  UBE2D1 (308507855): ubiquitin-conjugating enzyme E2 D [K06689; EC 2.3.2.23]
  PCGF6 (308508471): polycomb group RING finger protein 6 [K11470]
  ASXL1 (308490907): additional sex combs-like protein [K11471]
  ASXL2 (308505630): additional sex combs-like protein [K11471]
  ASXL3 (308509994): additional sex combs-like protein [K11471]
  AURKB (308488603): aurora kinase B [K11479; EC 2.7.11.1]
  MTF2 (308500713): metal regulatory transcription factor 2 [K11485]
  PCGF5 (308508496): polycomb group RING finger protein 5 [K11489]
  USP7 (308493405): ubiquitin carboxyl-terminal hydrolase 7 [K11838; EC 3.4.19.12]
  TEX10 (308505235): pre-rRNA-processing protein IPI1 [K14827]
  AUTS2 (308499878): autism susceptibility gene 2 protein [K23214]
